# Lipid metabolism > lipid degradation > phospholipase activities > phospholipase A2 activities > phospholipase A2 (pPLA2-II)

Organism: Durio zibethinus
Source: MapMan bin assignment (PLAZA 5.0)

Genes assigned to this bin (12):
- Duzib093G0939
- Duzib093G1197
- Duzib093G2070
- Duzib116G0413
- Duzib116G0541
- Duzib116G0696
- Duzib116G0906
- Duzib128G0787
- Duzib128G1547
- Duzib147G1102
- Duzib147G1321
- Duzib264G0549

Identifier: 5.7.2.2.3
Parent bin: Lipid metabolism > lipid degradation > phospholipase activities > phospholipase A2 activities
